A KEGG organism pathway
Organism: Epinephelus fuscoguttatus (brown-marbled grouper) (Eukaryotes > Animals > Fishes > other Teleostei)
The steps and any description are KEGG's general ones. This genome's genes are matched to them by orthology.

Interactions and regulation (reference wiring, genes placed by orthology):
egf activates egfra/125882095 [EGFR].
egfra/125882095 [EGFR] activates plcg1/plcg2/125895319 [PLCG1], stat5a/125880992 [STAT5B], crk/crkl/125898975 [CRK] and shc1 group (shc1, shc2, shc3, 125902985 [SHC4]) by phosphorylation.
egfra/125882095 [EGFR] activates src/125888346 [SRC] and grb2b/grb2a.
plcg1/plcg2/125895319 [PLCG1] is linked to camk2d1 group (camk2d1, camk2d2, camk2b1, camk2a, camk2g2, camk2b2, 125881099 [CAMK2]) via D-myo-Inositol 1,4,5-trisphosphate.
plcg1/plcg2/125895319 [PLCG1] is linked to prkcab group (prkcab, prkcaa, prkcg, 125878776 [PRKCB], 125885732 [PRKCB]) via Diacylglycerol.
src/125888346 [SRC] activates 125893403 [PTK2] by phosphorylation.
crk/crkl/125898975 [CRK] activates abl1/abl2.
shc1 group activates grb2b/grb2a.
grb2b/grb2a activates sos2/125885879 [SOS].
sos2/125885879 [SOS] activates kras/125887517 [HRAS]/zgc:55558.
kras/125887517 [HRAS]/zgc:55558 activates braf/raf1a/araf.
braf/raf1a/araf activates map2k1/map2k2a/map2k2b by phosphorylation.
map2k1/map2k2a/map2k2b activates mapk3/mapk1 by phosphorylation.
mapk3/mapk1 activates myca/125902294 [MYC] and elk1 by phosphorylation.
grb2b/grb2a activates gab1/125883614 [GAB1].
gab1/125883614 [GAB1] activates pik3cb group (pik3cb, pik3cd, pik3r3b, pik3r2, pik3r1, 125885349 [PIK3CA_B_D], 125895453 [PIK3CA_B_D], 125901864 [PIK3CA_B_D], 125890643 [PIK3R1_2_3], 125896428 [PIK3R1_2_3], 125902071 [PIK3R1_2_3]).
pik3cb group is linked to akt3b group (akt3b, akt2, akt1, akt3a, 125898179 [AKT]) via Phosphatidylinositol-3,4,5-trisphosphate.
akt3b group activates mtor by phosphorylation.
akt3b group inhibits badb, gsk3ba, cdkn1ba/cdkn1bb and cdkn1d/cdkn1a by phosphorylation.
mtor activates rps6kb1b/rps6kb1a/125886237 [RPS6KB] by phosphorylation.
mtor inhibits 125878595 [EIF4EBP1]/125890656 [EIF4EBP1] by phosphorylation.
egfra/125882095 [EGFR] activates plcg1/plcg2/125895319 [PLCG1], cbl/cblb/125898957 [CBL], stat5a/125880992 [STAT5B] and crk/crkl/125898975 [CRK] by phosphorylation.
egfra/125882095 [EGFR] activates src/125888346 [SRC] and grb2b/grb2a.
egfra/125882095 [EGFR] acts indirectly on nck1b/125899885 [NCK2].
nck1b/125899885 [NCK2] activates pak1 group (pak1, pak2b, pak4, pak5, 125900720 [PAK2], 125897943 [PAK3], 125901308 [PAK6]).
pak1 group acts indirectly on map2k4a/map2k4b/map2k7.
map2k4a/map2k4b/map2k7 activates mapk8b group (mapk8b, mapk9, mapk8a, mapk10) by phosphorylation.
mapk8b group activates jun/june/125902348 [JUN] and elk1 by phosphorylation.
tgfa activates egfra/125882095 [EGFR].
btc activates egfra/125882095 [EGFR] and 125884958 [ERBB4]/125900168 [ERBB4].
125884958 [ERBB4]/125900168 [ERBB4] activates shc1 group by phosphorylation.
125884958 [ERBB4]/125900168 [ERBB4] activates grb2b/grb2a and pik3cb group.
125884958 [ERBB4]/125900168 [ERBB4] activates stat5a/125880992 [STAT5B] by phosphorylation.
hbegfa activates egfra/125882095 [EGFR] and 125884958 [ERBB4]/125900168 [ERBB4].
125890421 [EREG] activates egfra/125882095 [EGFR] and 125884958 [ERBB4]/125900168 [ERBB4].
erbb2 activates shc1 group by phosphorylation.
erbb2 activates grb2b/grb2a.
nrg2b/125898908 [NRG2] activates erbb3a/erbb3b and 125884958 [ERBB4]/125900168 [ERBB4].
erbb3a/erbb3b activates pik3cb group.
The complex of erbb3a/erbb3b + erbb2 activates shc1 group by phosphorylation.
The complex of erbb3a/erbb3b + erbb2 activates grb2b/grb2a.
nrg3b/125903352 [NRG3] activates 125884958 [ERBB4]/125900168 [ERBB4].
125887823 [NRG4] activates 125884958 [ERBB4]/125900168 [ERBB4].
The complex of 125884958 [ERBB4]/125900168 [ERBB4] + erbb2 activates shc1 group by phosphorylation.
The complex of 125884958 [ERBB4]/125900168 [ERBB4] + erbb2 activates grb2b/grb2a and pik3cb group.

Genes:
125885349: phosphatidylinositol-4,5-bisphosphate 3-kinase catalytic subunit alpha/beta/delta [K00922; EC 2.7.1.153]
pik3cb (125888244): phosphatidylinositol 4,5-bisphosphate 3-kinase catalytic subunit beta isoform [K00922; EC 2.7.1.153]
pik3cd (125891486): phosphatidylinositol 4,5-bisphosphate 3-kinase catalytic subunit delta isoform [K00922; EC 2.7.1.153]
125895453: phosphatidylinositol-4,5-bisphosphate 3-kinase catalytic subunit alpha/beta/delta [K00922; EC 2.7.1.153]
125901864: phosphatidylinositol-4,5-bisphosphate 3-kinase catalytic subunit alpha/beta/delta [K00922; EC 2.7.1.153]
plcg1 (125891327): phosphatidylinositol phospholipase C, gamma-1 [K01116; EC 3.1.4.11]
125895319: phosphatidylinositol phospholipase C, gamma-1 [K01116; EC 3.1.4.11]
badb (125883566): BCL2 associated agonist of cell death b [K02158]
125890643: phosphoinositide-3-kinase regulatory subunit alpha/beta/delta [K02649]
pik3r3b (125895325): phosphoinositide-3-kinase, regulatory subunit 3b (gamma) isoform X1 [K02649]
125896428: phosphoinositide-3-kinase regulatory subunit alpha/beta/delta [K02649]
pik3r2 (125901675): phosphatidylinositol 3-kinase regulatory subunit beta [K02649]
125902071: phosphoinositide-3-kinase regulatory subunit alpha/beta/delta [K02649]
pik3r1 (125905500): phosphatidylinositol 3-kinase regulatory subunit alpha isoform X1 [K02649]
prkcab (125880136): protein kinase C alpha type isoform X1 [K02677; EC 2.7.11.13]
prkcaa (125883763): protein kinase C, alpha, a isoform X1 [K02677; EC 2.7.11.13]
125887517: GTPase HRas [K02833]
gsk3ba (125900028): glycogen synthase kinase-3 beta isoform X1 [K03083; EC 2.7.11.26]
125885879: son of sevenless [K03099]
sos2 (125900475): son of sevenless homolog 2 [K03099]
egf (125894020): pro-epidermal growth factor [K04357]
125882095: epidermal growth factor receptor [K04361; EC 2.7.10.1]
egfra (125902260): epidermal growth factor receptor [K04361; EC 2.7.10.1]
grb2b (125879149): growth factor receptor-bound protein 2b [K04364]
grb2a (125885663): growth factor receptor-bound protein 2a [K04364]
braf (125882719): serine/threonine-protein kinase B-raf isoform X1 [K04365; EC 2.7.11.1]
raf1a (125891335): raf-1 proto-oncogene, serine/threonine kinase a isoform X1 [K04366; EC 2.7.11.1]
map2k1 (125888135): dual specificity mitogen-activated protein kinase kinase 1 isoform X1 [K04368; EC 2.7.12.2]
map2k2a (125895747): dual specificity mitogen-activated protein kinase kinase 2a [K04369; EC 2.7.12.2]
map2k2b (125902384): dual specificity mitogen-activated protein kinase kinase 2b isoform X1 [K04369; EC 2.7.12.2]
mapk3 (125878991): mitogen-activated protein kinase 3 [K04371; EC 2.7.11.24]
mapk1 (125890125): mitogen-activated protein kinase 1 [K04371; EC 2.7.11.24]
elk1 (125891334): ETS domain-containing protein Elk-1 [K04375]
myca (125882091): transcriptional regulator Myc-A [K04377]
125902294: transcriptional regulator Myc-B-like [K04377]
pak1 (125888901): serine/threonine-protein kinase PAK 1 [K04409; EC 2.7.11.1]
pak2b (125895827): serine/threonine-protein kinase PAK 2b [K04410; EC 2.7.11.1]
125900720: p21-activated kinase 2 [K04410; EC 2.7.11.1]
map2k4a (125878978): dual specificity mitogen-activated protein kinase kinase 4a isoform X1 [K04430; EC 2.7.12.2]
map2k4b (125880365): dual specificity mitogen-activated protein kinase kinase 4b isoform X1 [K04430; EC 2.7.12.2]
map2k7 (125885455): dual specificity mitogen-activated protein kinase kinase 7 isoform X1 [K04431; EC 2.7.12.2]
crk (125889182): adapter molecule crk [K04438]
125898975: C-crk adapter molecule crk [K04438]
crkl (125906119): crk-like protein [K04438]
mapk8b (125880486): LOW QUALITY PROTEIN: mitogen-activated protein kinase 8 [K04440; EC 2.7.11.24]
mapk9 (125894559): mitogen-activated protein kinase 9 [K04440; EC 2.7.11.24]
mapk8a (125903016): mitogen-activated protein kinase 8 isoform X1 [K04440; EC 2.7.11.24]
mapk10 (125905962): mitogen-activated protein kinase 10 isoform X1 [K04440; EC 2.7.11.24]
jun (125895951): transcription factor AP-1 [K04448]
125902348: transcription factor Jun-like [K04448]
june (125906209): junE proto-oncogene, AP-1 transcription factor subunit [K04448]
akt3b (125885562): RAC-gamma serine/threonine-protein kinase [K04456; EC 2.7.11.1]
akt2 (125888855): RAC-beta serine/threonine-protein kinase isoform X1 [K04456; EC 2.7.11.1]
125898179: RAC serine/threonine-protein kinase [K04456; EC 2.7.11.1]
akt1 (125900668): RAC-alpha serine/threonine-protein kinase [K04456; EC 2.7.11.1]
akt3a (125903284): RAC-gamma serine/threonine-protein kinase [K04456; EC 2.7.11.1]
125881099: calcium/calmodulin-dependent protein kinase (CaM kinase) II [K04515; EC 2.7.11.17]
camk2d1 (125884080): calcium/calmodulin-dependent protein kinase type II delta 1 chain isoform X1 [K04515; EC 2.7.11.17]
camk2d2 (125886460): calcium/calmodulin-dependent protein kinase type II delta 2 chain isoform X1 [K04515; EC 2.7.11.17]
camk2b1 (125890079): calcium/calmodulin-dependent protein kinase (CaM kinase) II beta 1 isoform X1 [K04515; EC 2.7.11.17]
camk2a (125898754): calcium/calmodulin-dependent protein kinase type II subunit alpha isoform X1 [K04515; EC 2.7.11.17]
camk2g2 (125904089): calcium/calmodulin-dependent protein kinase type II subunit gamma isoform X1 [K04515; EC 2.7.11.17]
camk2b2 (125905578): calcium/calmodulin-dependent protein kinase (CaM kinase) II [K04515; EC 2.7.11.17]
125886237: ribosomal protein S6 kinase beta [K04688; EC 2.7.11.1]
rps6kb1b (125888620): ribosomal protein S6 kinase beta-1 [K04688; EC 2.7.11.1]
rps6kb1a (125897914): ribosomal protein S6 kinase beta-1 isoform X1 [K04688; EC 2.7.11.1]
cbl (125888610): E3 ubiquitin-protein ligase CBL [K04707; EC 2.3.2.27]
125898957: E3 ubiquitin-protein ligase CBL [K04707; EC 2.3.2.27]
erbb2 (125880367): receptor tyrosine-protein kinase erbB-2 isoform X1 [K05083; EC 2.7.10.1]
erbb3a (125887180): receptor tyrosine-protein kinase erbB-3a isoform X1 [K05084; EC 2.7.10.1]
erbb3b (125891929): receptor tyrosine-protein kinase erbB-3b isoform X1 [K05084; EC 2.7.10.1]
125884958: receptor tyrosine-protein kinase erbB-4 [K05085; EC 2.7.10.1]
125900168: receptor tyrosine-protein kinase erbB-4 [K05085; EC 2.7.10.1]
nrg2b (125894266): neuregulin 2 [K05456]
125898908: neuregulin 2 [K05456]
nrg3b (125880806): neuregulin 3 [K05457]
125903352: neuregulin 3 [K05457]
125887823: neuregulin 4 [K05458]
125888346: tyrosine-protein kinase Src [K05704; EC 2.7.10.2]
src (125891839): tyrosine-protein kinase Src [K05704; EC 2.7.10.2]
125893403: focal adhesion kinase 1-like isoform X1 [K05725; EC 2.7.10.2]
125897943: p21-activated kinase 3 [K05733; EC 2.7.11.1]
pak4 (125888930): p21-activated kinase 4 [K05734; EC 2.7.11.1]
125901308: serine/threonine-protein kinase PAK 6 [K05735; EC 2.7.11.1]
pak5 (125897271): p21-activated kinase 5 [K05736; EC 2.7.11.1]
plcg2 (125887137): phosphatidylinositol phospholipase C, gamma-2 [K05859; EC 3.1.4.11]
shc1 (125892594): SHC-transforming protein 1 isoform X1 [K06279]
abl1 (125905906): tyrosine-protein kinase ABL1 isoform X1 [K06619; EC 2.7.10.2]
cdkn1ba (125882862): cyclin-dependent kinase inhibitor 1Ba [K06624]
cdkn1bb (125887499): cyclin-dependent kinase inhibitor 1Bb [K06624]
cdkn1d (125882802): cyclin-dependent kinase inhibitor 1D isoform X1 [K06625]
cdkn1a (125896012): cyclin-dependent kinase inhibitor 1 isoform X1 [K06625]
mtor (125891637): serine/threonine-protein kinase mTOR isoform X1 [K07203; EC 2.7.11.1]
125878595: eukaryotic translation initiation factor 4E binding protein 1 [K07205]
125890656: eukaryotic translation initiation factor 4E binding protein 1 [K07205]
nck1b (125881670): NCK adaptor protein 1 [K07365]
zgc:55558 (125880010): GTPase KRas [K07827]
kras (125887085): GTPase KRas isoform X1 [K07827]
hbegfa (125894624): heparin-binding EGF-like growth factor [K08523]
tgfa (125894296): protransforming growth factor alpha isoform X1 [K08774]
araf (125890244): serine/threonine-protein kinase A-Raf [K08845; EC 2.7.11.1]
abl2 (125895632): abelson tyrosine-protein kinase 2 [K08887; EC 2.7.10.2]
gab1 (125883087): GRB2-associated-binding protein 1 [K09593]
125883614: GRB2-associated-binding protein 1 [K09593]
btc (125878630): betacellulin [K09783]
125890421: epiregulin [K09784]
stat5a (125879354): signal transducer and activator of transcription 5A [K11224]
125880992: signal transducer and activator of transcription 5B-like [K11224]
shc2 (125895735): SHC-transforming protein 2 isoform X1 [K17447]
shc3 (125905484): SHC-transforming protein 3 [K17448]
125902985: SHC-transforming protein 4 [K17449]
125878776: classical protein kinase C beta type [K19662; EC 2.7.11.13]
125885732: classical protein kinase C beta type [K19662; EC 2.7.11.13]
prkcg (125893640): protein kinase C alpha type [K19663; EC 2.7.11.13]
125899885: NCK adaptor protein 2 [K19862]
cblb (125898591): E3 ubiquitin-protein ligase CBL-B-B [K22517; EC 2.3.2.27]

Name of this pathway: ErbB signaling pathway - Epinephelus fuscoguttatus (brown-marbled grouper)
KEGG pathway efo04012
Class: Environmental Information Processing > Signal transduction
